One subsystem of EMBL GEMs Ensifer aridi TW10, a genome-scale metabolic model of Ensifer aridi TW10: 3 reactions and 2 genes.
The model file names no subsystems; reactions are grouped by the subsystem or pathway that their identifiers have in BiGG, VMH, KEGG or MetaCyc, so a group may be only a fragment of its pathway.

1. DCTP deaminase, EC 3.5.4.13
   CTP + H+ + H2O → Ammonium + UTP  (cytosol)
   Genes: WP_026613332.1

2. ITP:cytidine 5'-phosphotransferase, EC 2.7.1.48
   Cytidine + ITP → CMP + H+ + IDP  (cytosol)
   Genes: WP_026613369.1

3. Uridine kinase (ITP:Uridine), EC 2.7.1.48
   ITP + Uridine → H+ + IDP + UMP  (cytosol)
   Genes: WP_026613369.1

Genes: WP_026613332.1, WP_026613369.1

Subsystem: Pyrimidine metabolism